A KEGG organism pathway
Organism: Actinosynnema pretiosum (Prokaryotes > Bacteria > Actinomycetota > Actinosynnema)
Derived from the reference map by orthology, which does not show that the pathway is active here.

Reactions
Xylitol <=> D-Xylulose. Xylitol + NAD+ <=> D-Xylulose + NADH + H+ (R01896, EC 1.1.1.14). Catalysed by L-iditol 2-dehydrogenase: CNX65_16895.
D-Xylulose <=> D-Xylulose 5-phosphate. ATP + D-Xylulose <=> ADP + D-Xylulose 5-phosphate (R01639, EC 2.7.1.17). Catalysed by xylulokinase: xylB (CNX65_08965).
Pectin => Pectate. Pectin + n H2O <=> n Methanol + Pectate (R02362, EC 3.1.1.11). Catalysed by pectinesterase: CNX65_23265, CNX65_09205.
D-Glucose 1-phosphate => UDP-glucose. UTP + D-Glucose 1-phosphate <=> Diphosphate + UDP-glucose (R00289, EC 2.7.7.9). Catalysed by UTP--glucose-1-phosphate uridylyltransferase: CNX65_03115.
D-Mannonate <=> 2-Dehydro-3-deoxy-D-gluconate. D-Mannonate <=> 2-Dehydro-3-deoxy-D-gluconate + H2O (R05606, EC 4.2.1.8). Catalysed by mannonate dehydratase: CNX65_20685.
L-Gulonate <=> D-Fructuronate. L-Gulonate + NAD+ <=> D-Fructuronate + NADH + H+ (R10848, EC 1.1.1.380). Catalysed by L-gulonate 5-dehydrogenase: CNX65_22305.
L-Xylulose <=> L-Xylulose 1-phosphate. ATP + L-Xylulose <=> ADP + L-Xylulose 1-phosphate (R01902, EC 2.7.1.5). Catalysed by rhamnulokinase: CNX65_15470.
L-Xylulose <=> L-Lyxose (R01906, EC 5.3.1.-). Catalysed by L-rhamnose isomerase / sugar isomerase: rhaI (CNX65_15460).
D-Xylose <=> D-Xylulose (R01432, EC 5.3.1.5). Catalysed by xylose isomerase: CNX65_08960.
Xylitol => D-Xylose. Xylitol + Oxygen <=> D-Xylose + Hydrogen peroxide (R07152, EC 1.1.3.41). Catalysed by alditol oxidase: CNX65_11710.
Pectate => 4-(4-Deoxy-alpha-D-gluc-4-enuronosyl)-D-galacturonate. Pectate <=> 4-(4-Deoxy-alpha-D-gluc-4-enuronosyl)-D-galacturonate + Pectate (R02361, EC 4.2.2.2). Catalysed by pectate lyase: CNX65_19805, CNX65_09230; pectate lyase: CNX65_20915, CNX65_13050, CNX65_13010.
D-Ribulose 5-phosphate <=> D-Xylulose 5-phosphate (R01529, EC 5.1.3.1). Catalysed by ribulose-phosphate 3-epimerase: rpe (CNX65_25980).
D-Ribulose <=> D-Ribulose 5-phosphate. ATP + D-Ribulose <=> ADP + D-Ribulose 5-phosphate (R01526, EC 2.7.1.16). Catalysed by L-ribulokinase: araB (CNX65_09300).
D-Ribulose 1-phosphate <=> Glycerone phosphate + Glycolaldehyde (R12696, EC 4.1.2.17). Catalysed by L-fuculose-phosphate aldolase: CNX65_15910.
L-Arabinose <=> L-Ribulose (R01761, EC 5.3.1.4). Catalysed by L-arabinose isomerase: CNX65_09310.
L-Ribulose <=> L-Ribulose 5-phosphate. ATP + L-Ribulose <=> ADP + L-Ribulose 5-phosphate (R02439, EC 2.7.1.16). Catalysed by L-ribulokinase: araB.
L-Ribulose 5-phosphate <=> D-Xylulose 5-phosphate (R05850, EC 5.1.3.4). Catalysed by L-ribulose-5-phosphate 4-epimerase: CNX65_09305.

This pathway is Pentose and glucuronate interconversions - Actinosynnema pretiosum.
KEGG pathway apre00040
Class: Metabolism > Carbohydrate metabolism
